Organism: Geoglobus ahangari. Proteins placed by automatic annotation (unreviewed entries).

Member: archaetidylinositol phosphate synthase (EC 2.7.8.39). Genes: GAH_00749 (A0A0F7DBY8)
  CDP-2,3-bis-O-(phytanyl)-sn-glycerol + 1D-myo-inositol 3-phosphate = saturated 1-archaetidyl-1D-myo-inositol 3-phosphate + CMP + H(+) [RHEA:36823]

Pathway: phospholipid metabolism (lipid metabolism) in Geoglobus ahangari.
